# Predicted complex ARFGEF1-HOXD12-KLRB1-NHLH2 and others
Organism: Homo sapiens
Complex Portal accession: CPX-18998

Components:
- SSTR5 (Somatostatin receptor type 5, UniProt P35346)
- HOXD12 (Homeobox protein Hox-D12, UniProt P35452)
- NHLH2 (Helix-loop-helix protein 2, UniProt Q02577)
- KLRB1 (Killer cell lectin-like receptor subfamily B member 1, UniProt Q12918)
- ARFGEF1 (Brefeldin A-inhibited guanine nucleotide-exchange protein 1, UniProt Q9Y6D6)

hu.MAP: huMAP3_12406.1
Evidence: machine learning method evidence used in automatic assertion (ECO:0008004)